A KEGG organism pathway
Organism: Amborella trichopoda (Eukaryotes > Plants > Basal angiosperms > Amborella family)
Derived from the reference map by orthology, which does not show that the pathway is active here.

Genes:
* OGG1 (18446507): N-glycosylase/DNA lyase OGG1 isoform X1 [K03660; EC 3.2.2.-, 4.2.99.18]
* 18427632: putative DNA glycosylase At3g47830 isoform X2 [K10773; EC 3.2.2.-, 4.2.99.18]
* ATNTH1 (18435040): endonuclease III homolog 1, chloroplastic isoform X1 [K10773; EC 3.2.2.-, 4.2.99.18]
* UNG (18437656): uracil-DNA glycosylase, mitochondrial [K03648; EC 3.2.2.27]
* 18448580: adenine DNA glycosylase isoform X1 [K03575; EC 3.2.2.31]
* 18439318: DNA-3-methyladenine glycosylase [K03652; EC 3.2.2.21]
* 18425223: uncharacterized protein LOC18425223 isoform X1 [K10801; EC 3.2.2.-]
* 18432740: polynucleotide 3'-phosphatase ZDP [K08073; EC 3.1.3.32, 2.7.1.78]
* TDP1 (18425468): tyrosyl-DNA phosphodiesterase 1 isoform X1 [K10862; EC 3.1.4.-]
* POL{LAMBDA} (18427608): DNA polymerase lambda [K03512; EC 2.7.7.7, 4.2.99.-]
* PARP1 (18422814): poly [ADP-ribose] polymerase 1 [K24070; EC 2.4.2.30]
* PARP2 (18445350): poly [ADP-ribose] polymerase 2 [K28005; EC 2.4.2.30]
* 18445416: LOW QUALITY PROTEIN: poly [ADP-ribose] polymerase 2-A-like [K28005; EC 2.4.2.30]
* 18426949: LOW QUALITY PROTEIN: poly [ADP-ribose] polymerase 3 [K10798; EC 2.4.2.-]
* 18448586: poly(ADP-ribose) glycohydrolase 1 isoform X1 [K07759; EC 3.2.1.143]
* APTX (18444741): transcription factor bHLH140 isoform X1 [K10863; EC 3.6.1.70, 3.6.1.71, 3.6.1.72]
* ATXRCC1 (18434261): DNA-repair protein XRCC1 isoform X1 [K10803]
* 18436873: DNA polymerase delta catalytic subunit [K02327; EC 2.7.7.7]
* POLD2 (18445437): DNA polymerase delta small subunit [K02328]
* POLD3 (18425624): uncharacterized protein LOC18425624 isoform X2 [K03504]
* POLD4 (18422717): DNA polymerase delta subunit 4 [K03505]
* 18441362: DNA polymerase epsilon catalytic subunit A [K02324; EC 2.7.7.7]
* DPB2 (18439291): DNA polymerase epsilon subunit B isoform X1 [K02325; EC 2.7.7.7]
* NF-YB11 (18444853): DNA polymerase epsilon subunit 3 [K02326; EC 2.7.7.7]
* 18423068: proliferating cell nuclear antigen [K04802]
* 18437798: proliferating cell nuclear antigen [K04802]
* RFC1 (18421646): replication factor C subunit 1 isoform X2 [K10754]
* EMB1968 (18424681): replication factor C subunit 2 isoform X1 [K10755]
* RFC2 (18447693): replication factor C subunit 2 [K10755]
* EMB2775 (18421517): replication factor C subunit 5 [K10756]
* 18422538: uncharacterized protein LOC18422538 isoform X1 [K10756]
* 18429197: replication factor C subunit 3 [K10756]
* 18446530: replication factor C subunit 3 [K10756]
* 18431337: flap endonuclease 1 isoform X2 [K04799; EC 3.1.-.-]
* 18428563: DNA ligase 1 isoform X1 [K10747; EC 6.5.1.1, 6.5.1.6, 6.5.1.7]
* MMH-1 (18446370): formamidopyrimidine-DNA glycosylase isoform X1 [K10563; EC 3.2.2.23, 4.2.99.18]
* 18433945: uncharacterized protein LOC18433945 [K01246; EC 3.2.2.20]
* 18443232: uncharacterized protein LOC18443232 [K01246; EC 3.2.2.20]
* 18447066: uncharacterized protein LOC18447066 [K01246; EC 3.2.2.20]
* 18447964: DNA polymerase I A, chloroplastic [K02335; EC 2.7.7.7]

This pathway is Base excision repair - Amborella trichopoda.
KEGG pathway atr03410
Class: Genetic Information Processing > Replication and repair
